Lipopolysaccharide Biosynthesis / Recycling in Sulfurimonas gotlandica GD1
Subsystem of EMBL GEMs Sulfurimonas gotlandica GD1, a genome-scale metabolic model of Sulfurimonas gotlandica GD1. It holds 31 reactions and 21 genes.
The model file names no subsystems; reactions are grouped by the subsystem or pathway that their identifiers have in BiGG, VMH, KEGG or MetaCyc, so a group may be only a fragment of its pathway.

1. 3-deoxy -D-manno-octulosonic -acid 8-phosphate synthase, EC 2.5.1.55
   D-Arabinose 5-phosphate + H2O + Phosphoenolpyruvate -> 3-Deoxy-D-manno-octulosonate 8-phosphate + Phosphate  (cytosol)
   Genes: WP_008338833.1

2. 3-deoxy-manno-octulosonate-8-phosphatase, EC 3.1.3.45
   H2O + 3-Deoxy-D-manno-octulosonate 8-phosphate -> 3-Deoxy-D-manno-2-octulosonate + Phosphate  (cytosol)
   Genes: WP_008337322.1

3. 3-deoxy-manno-octulosonate cytidylyltransferase, EC 2.7.7.38
   CTP + 3-Deoxy-D-manno-2-octulosonate -> CMP-3-deoxy-D-manno-octulosonate + Diphosphate  (cytosol)
   Genes: WP_008337916.1

4. 3-deoxy-D-manno-octulosonic acid transferase, EC 2.4.99.12
   CMP-3-deoxy-D-manno-octulosonate + 2,3,2'3'-Tetrakis(beta-hydroxymyristoyl)-D-glucosaminyl-1,6-beta-D-glucosamine 1,4'-bisphosphate -> CMP + H+ + KDO-lipid IV(A)  (cytosol)

5. 3-deoxy-D-manno-octulosonic acid transferase, EC 2.4.99.13
   CMP-3-deoxy-D-manno-octulosonate + KDO-lipid IV(A) -> CMP + H+ + KDO(2)-lipid IV(A)  (cytosol)

6. Endotoxin Synthesis (lauroyl transferase), EC 2.3.1.241
   Dodecanoyl-ACP (n-C12:0ACP) + KDO(2)-lipid IV(A) -> Acyl carrier protein + KDO(2)-lipid IV(A) with laurate  (cytosol)
   Genes: WP_008336564.1

7. UDP-N-acetylglucosamine acyltransferase, EC 2.3.1.129
   (R)-3-Hydroxytetradecanoyl-[acyl-carrier protein] + UDP-N-acetyl-D-glucosamine <-> Acyl carrier protein + UDP-3-O-(3-hydroxytetradecanoyl)-N-acetylglucosamine  (cytosol)
   Genes: WP_008337780.1 or WP_008338198.1 or (WP_008338053.1 and WP_008338198.1)

8. UDP-3-O-acetylglucosamine deacetylase, EC 3.5.1.108
   H2O + UDP-3-O-(3-hydroxytetradecanoyl)-N-acetylglucosamine -> Acetate + UDP-3-O-(3-hydroxytetradecanoyl)-D-glucosamine  (cytosol)

9. UDP-3-O-(3-hydroxymyristoyl)glucosamine acyltransferase, EC 2.3.1.191
   (R)-3-Hydroxytetradecanoyl-[acyl-carrier protein] + UDP-3-O-(3-hydroxytetradecanoyl)-D-glucosamine -> Acyl carrier protein + H+ + UDP-2,3-bis(3-hydroxytetradecanoyl)glucosamine  (cytosol)

10. Lipid A disaccaride synthase, EC 2.4.1.182
   2,3-Bis(3-hydroxytetradecanoyl)-beta-D-glucosaminyl 1-phosphate + UDP-2,3-bis(3-hydroxytetradecanoyl)glucosamine -> H+ + Lipid A Disaccharide + UDP  (cytosol)

11. Tetraacyldisaccharide 4'kinase, EC 2.7.1.130
   ATP + Lipid A Disaccharide -> ADP + H+ + 2,3,2'3'-Tetrakis(beta-hydroxymyristoyl)-D-glucosaminyl-1,6-beta-D-glucosamine 1,4'-bisphosphate  (cytosol)
   Genes: WP_008338489.1

12. UDP-sugar hydrolase, EC 3.6.1.54
   H2O + UDP-2,3-bis(3-hydroxytetradecanoyl)glucosamine -> 2 H+ + 2,3-Bis(3-hydroxytetradecanoyl)-beta-D-glucosaminyl 1-phosphate + UMP  (cytosol)
   Genes: WP_008338080.1

13. Endotoxin Synthesis (myristoyl transferase), EC 2.3.1.243
   KDO(2)-lipid IV(A) with laurate + Myristoyl-ACP (n-C14:0ACP) -> Acyl carrier protein + KDO(2)-lipid (A)  (cytosol)

14. Heptosyltransferase I (LPS core synthesis), EC 2.4
   ADP-L-glycero-D-manno-heptose + KDO(2)-lipid (A) -> ADP + H+ + Heptosyl-kdo2-lipidA  (cytosol)

15. Heptosyltransferase II (LPS core synthesis), EC 2
   ADP-L-glycero-D-manno-heptose + Heptosyl-kdo2-lipidA -> ADP + H+ + Heptosyl-heptosyl-kdo2-lipidA  (cytosol)
   Genes: WP_008341242.1

16. Glucosyltransferase (LPS core synthesis) (glucosyl-(1->4Hep1)-heptosyl-(1->3)-heptosyl-(1->5)-kdo2-lipidA)
   Heptosyl-heptosyl-kdo2-lipidA + UDPglucose -> H+ + UDP + Glucosyl-heptosyl-heptosyl-kdo2-lipidA  (cytosol)
   Genes: WP_008335440.1

17. Heptosyltransferase (LPS core synthesis) (heptosyl-(1->3Hep2)-glucosyl-(1->4Hep1)-heptosyl-(1->3)-heptosyl-(1->5)-kdo2-lipidA)
   ADP-L-glycero-D-manno-heptose + Glucosyl-heptosyl-heptosyl-kdo2-lipidA -> ADP + H+ + Heptosyl-glucosyl-heptosyl-heptosyl-kdo2-lipidA  (cytosol)

18. Geobacter metallireucens modelified lipid A transport via ABC system (periplasm)
   ATP [cytosol] + H2O [cytosol] + Heptosyl-glucosyl-heptosyl-heptosyl-kdo2-lipidA [cytosol] -> ADP [cytosol] + H+ [cytosol] + Phosphate [cytosol] + Heptosyl-glucosyl-heptosyl-heptosyl-kdo2-lipidA [periplasm]
   Genes: WP_008335512.1

19. 4-amino-4-deoxy-L-arabinotransferase (LPS lipid A modification, periplasmic face of membrane))
   Undecaprenyl phosphate-4-amino-4-deoxy-L-arabinose + Heptosyl-glucosyl-heptosyl-heptosyl-kdo2-lipidA -> Undecaprenyl phosphate + 4-Amino-4-deoxy-L-arabinose modified core oligosaccharide lipid A (G. metallireducens, variant 1)  (periplasm)

20. G. metallireducens core lipid A transport via ABC system (periplasm to extracellular)
   ATP [cytosol] + H2O [cytosol] + 4-Amino-4-deoxy-L-arabinose modified core oligosaccharide lipid A (G. metallireducens, variant 1) [periplasm] -> ADP [cytosol] + H+ [cytosol] + Phosphate [cytosol] + 4-Amino-4-deoxy-L-arabinose modified core oligosaccharide lipid A (G. metallireducens, variant 1) [extracellular space]

21. Undecaprenyl phosphate transport (cytoplasm to periplasm)
   Undecaprenyl phosphate [periplasm] -> Undecaprenyl phosphate [cytosol]

22. Lipid A transport via ABC system (periplasm)
   ATP [cytosol] + H2O [cytosol] + KDO(2)-lipid (A) [cytosol] -> ADP [cytosol] + H+ [cytosol] + Phosphate [cytosol] + KDO(2)-lipid (A) [periplasm]
   Genes: WP_008335512.1 or WP_008335855.1

23. Lipid A transport via ABC system (periplasm to extracellular)
   ATP [cytosol] + H2O [cytosol] + KDO(2)-lipid (A) [periplasm] -> ADP [cytosol] + H+ [cytosol] + Phosphate [cytosol] + KDO(2)-lipid (A) [extracellular space]

24. Sedoheptulose 7-phosphate isomerase, EC 5.3.1.28
   Sedoheptulose 7-phosphate -> D-Glycero-D-manno-heptose 7-phosphate  (cytosol)
   Genes: WP_008335326.1

25. D-glycero-D-manno-heptose 7-phosphate kinase
   ATP + D-Glycero-D-manno-heptose 7-phosphate -> ADP + D-Glycero-D-manno-heptose 1,7-bisphosphate + H+  (cytosol)
   Genes: WP_008337038.1

26. D-glycero-D-manno-heptose 1,7-bisphosphate phosphatase
   D-Glycero-D-manno-heptose 1,7-bisphosphate + H2O -> D-Glycero-D-manno-heptose 1-phosphate + Phosphate  (cytosol)
   Genes: WP_008335325.1

27. D-glycero-D-manno-hepose 1-phosphate adenyltransferase, EC 2.7.7.70
   ATP + D-Glycero-D-manno-heptose 1-phosphate + H+ -> ADP-D-glycero-D-manno-heptose + Diphosphate  (cytosol)
   Genes: WP_008337038.1

28. ADP-D-glycero-D-manno-heptose epimerase, EC 5.1.3.20
   ADP-D-glycero-D-manno-heptose -> ADP-L-glycero-D-manno-heptose  (cytosol)
   Genes: WP_008335803.1 or WP_008336636.1

29. UDP-glucuronate C-4'' decarboxylase, EC 1.1.1.305
   NAD+ + UDP-D-glucuronate -> CO2 + NADH + UDP-4-keto-pyranose  (cytosol)

30. UDP-4''-ketopentose:UDP-4-amino-4-deoxy-L-arabinose aminotransferase, EC 2.6.1.87
   L-Glutamate + UDP-4-keto-pyranose <-> 2-Oxoglutarate + Uridine 5''-diphospho-{beta}-4-deoxy-4-amino-L-arabinose  (cytosol)
   Genes: WP_008337778.1 or WP_008337852.1 or WP_008337932.1

31. Transport (cytoplasm to periplasm)
   Undecaprenyl phosphate-4-amino-4-deoxy-L-arabinose [cytosol] -> Undecaprenyl phosphate-4-amino-4-deoxy-L-arabinose [periplasm]